Naphthalene degradation - Pantoea vagans C9-1
KEGG pathway pva00626
Organism: Pantoea vagans C9-1 (Prokaryotes > Bacteria > Enterobacteria > Pantoea)
Genes are placed on KEGG's reference pathway by orthology. The organism may not use every step.
Class: Metabolism > Xenobiotics biodegradation and metabolism

[Reactions]
- 1-Hydroxymethylnaphthalene => 1-Naphthaldehyde. 1-Hydroxymethylnaphthalene + NAD+ <=> 1-Naphthaldehyde + NADH + H+ (R06917, EC 1.1.1.1). Catalysed by S-(hydroxymethyl)glutathione dehydrogenase / alcohol dehydrogenase: adhc1 (Pvag_2032); acetaldehyde dehydrogenase / alcohol dehydrogenase: adhE (Pvag_1532); alcohol dehydrogenase, propanol-preferring: adhP (Pvag_1623).
- (2-Naphthyl)methanol => 2-Naphthaldehyde. (2-Naphthyl)methanol + NAD+ <=> 2-Naphthaldehyde + NADH + H+ (R06927, EC 1.1.1.1). Catalysed by S-(hydroxymethyl)glutathione dehydrogenase / alcohol dehydrogenase: adhc1; acetaldehyde dehydrogenase / alcohol dehydrogenase: adhE; alcohol dehydrogenase, propanol-preferring: adhP.
